Pathway: Caprolactam degradation - Pectobacterium odoriferum
KEGG pathway pcv00930
Organism: Pectobacterium odoriferum (Prokaryotes > Bacteria > Enterobacteria > Pectobacterium)
Derived from the reference map by orthology, which does not show that the pathway is active here.
Class: Metabolism > Xenobiotics biodegradation and metabolism

Reactions
* 5-Carboxy-2-pentenoyl-CoA => (3S)-3-Hydroxyadipyl-CoA. 5-Carboxy-2-pentenoyl-CoA + H2O <=> (3S)-3-Hydroxyadipyl-CoA (R06942, EC 4.2.1.17). Catalysed by 3-hydroxyacyl-CoA dehydrogenase / enoyl-CoA hydratase / 3-hydroxybutyryl-CoA epimerase: fadJ (BCS7_14395); 3-hydroxyacyl-CoA dehydrogenase / enoyl-CoA hydratase / 3-hydroxybutyryl-CoA epimerase / enoyl-CoA isomerase: fadB (BCS7_00840).
* (3S)-3-Hydroxyadipyl-CoA => 3-Oxoadipyl-CoA. (3S)-3-Hydroxyadipyl-CoA + NAD+ <=> 3-Oxoadipyl-CoA + NADH + H+ (R06941, EC 1.1.1.35). Catalysed by 3-hydroxyacyl-CoA dehydrogenase / enoyl-CoA hydratase / 3-hydroxybutyryl-CoA epimerase: fadJ; 3-hydroxyacyl-CoA dehydrogenase / enoyl-CoA hydratase / 3-hydroxybutyryl-CoA epimerase / enoyl-CoA isomerase: fadB.
